MapMan bin: Cellular respiration > oxidative phosphorylation > cytochrome c oxidase complex > accessory assembly components > membrane insertase component COX18/Oxa1
Species: Acer truncatum
Database: MapMan bin assignment (PLAZA 5.0)
Identifier: 2.4.5.2.6
Parent bin: Cellular respiration > oxidative phosphorylation > cytochrome c oxidase complex > accessory assembly components

Genes assigned to this bin (1):
- Atru.chr9.1999
